2-deoxy-D-ribose 1-phosphate degradation in Eggerthia catenaformis OT 569 = DSM 20559

Class: Carbohydrate degradation. Proteins placed by automatic annotation (unreviewed entries).

Sub-pathway: D-glyceraldehyde 3-phosphate and acetaldehyde from 2-deoxy-alpha-D-ribose 1-phosphate
Step 2 of 2: deoxyribose-phosphate aldolase (EC 4.1.2.4). Genes: deoC (HMPREF9943_00868, M2Q3H8)
  2-deoxy-D-ribose 5-phosphate = D-glyceraldehyde 3-phosphate + acetaldehyde [RHEA:12821]
